Target: Srsf3
Organism: Mus musculus (translated from human by orthology)
Identifier: P84104
Protein name: Serine/arginine-rich splicing factor 3

Regulation collected from pathway and interaction resources:
1. Srpk1 (SRSF protein kinase 1) acts on Srsf3 [HINT, HPRD, InnateDB, PhosphoPoint; PMID 23602568, 33961781, 10390541, 8208298]
2. Srek1 (Splicing regulatory glutamine/lysine-rich protein 1) activates Srsf3 [HPRD, Wang; PMID 10757789, 11991645, 14559993]
3. Ppm1g (Protein phosphatase 1G) inhibits Srsf3 [SIGNOR; PMID 34290239]
4. Signalling regulators without a cited paper, each acts on Srsf3: Akt1 [PhosphoSite]
5. Ar (Androgen receptor) regulates transcription of Srsf3 [HTRIdb; PMID 20610535]
6. Ctnnb1 (Catenin beta-1) induces transcription of Srsf3 [TFactS; PMID 18952824]
7. Foxp3 (Forkhead box protein P3) regulates transcription of Srsf3 [HTRIdb; PMID 20554955]
8. Tp73 (Tumor protein p73) regulates transcription of Srsf3 [HTRIdb; PMID 21245298]
9. Phosphorylation at Ser122 by Akt1 [PhosphoSite]
10. Phosphorylation at Ser128 by Akt1 [PhosphoSite]
11. Phosphorylation at Ser130 by Akt1 [PhosphoSite]
12. Phosphorylation at Ser138 by Akt1 [PhosphoSite]
13. Phosphorylation at Ser140 by Akt1 [PhosphoSite]
14. Binding partners, no direction known: Chd1 [HPRD, SPIKE; PMID 12890497, 16713569]; Clk1 [HINT, HuRI, SPIKE; PMID 12890497, 33961781, 16713569]; Clk2 [HINT, HuRI, IntAct; PMID 33961781, 32296183]; Clk3 [HINT, HuRI, IntAct; PMID 33961781, 32296183]; Exosc6 [HPRD, SPIKE; PMID 15231747, 16713569]; Gemin2 [HPRD, SPIKE; PMID 9447963, 16713569]; Hmgb1 [HINT, IntAct; PMID 31694235]; Hnrnpk [HPRD, HuRI, SPIKE; PMID 10809782, 16713569]; Pcbp1 [HINT, HPRD, SPIKE; PMID 35102251, 16713569]; Pcbp2 [DOMINO, HPRD, Lit-BM-17, SPIKE; PMID 17183366]; Prpf38a [IntAct, Lit-BM-17; PMID 22365833, 27173435]; Scaf11 [HPRD, SPIKE; PMID 9447963, 16713569]; Srpk2 [HINT, InnateDB; PMID 23602568, 33961781, 9472028]; U2af1 [HINT, HuRI, IntAct; PMID 18559666, 32296183]; Ywhab [HPRD, SPIKE; PMID 15324660, 17145710]; Ywhag [HPRD, SPIKE; PMID 15324660, 17145710]; Ywhaq [HPRD, SPIKE; PMID 15324660, 17145710, 17353931]; Zeb2 [HPRD, SPIKE; PMID 9447963, 16713569]